Gluconeogenesis in Methanolacinia petrolearia DSM 11571

Genome GCF_000147875.1 (Euryarchaeota); 3 of 6 orthologous groups present.

- PpsA, Phosphoenolpyruvate synthase/pyruvate phosphate dikinase (COG0574; EC 2.7.9.1;EC 2.7.9.2): MPET_RS01725 (WP_013328295.1, 759 aa)
- Fbp, Fructose-1,6-bisphosphatase (COG0158; EC 3.1.3.11): MPET_RS08540 (WP_013329617.1, 298 aa)
- SuhB, Archaeal fructose-1,6-bisphosphatase (COG0483; EC 3.1.3.11): MPET_RS06320 (WP_013329183.1, 257 aa)
Not found in this genome: PckA (COG1866), PckG (COG1274), FbpC (COG3855)
